Carbohydrate-active enzymes of one genome, by CAZy family (locus or protein name [GenBank protein]).
Glycoside Hydrolases (GH) in 41 proteins; GlycosylTransferases (GT) in 54 proteins; Carbohydrate Esterases (CE) in 10 proteins; Carbohydrate-Binding Modules (CBM) in 4 proteins

GH1 (1): ERS450000_01475 (BglA) [CRY75707.1]
GH3 (3): ERS450000_00662 (Bglb_1) [CRY74421.1]; ERS450000_04397 [CRY81403.1]; ERS450000_01130 (Bglb_2) [CRY75058.1]
GH13 (3): ERS450000_03032 (GlgE) [CRY78640.1]; ERS450000_02806 (MalL) [CRY78202.1]; ERS450000_02299 (TreY) [CRY77266.1]
GH15 (3): ERS450000_02712 [CRY78021.1]; ERS450000_00633 [CRY74370.1]; ERS450000_03791 [CRY80305.1]
GH23 (2): ERS450000_00383 (Nlpd_1) [CRY73919.1]; ERS450000_06145 (Ripa_2) [CRY84603.1]
GH25 (1): ERS450000_04331 (AcM) [CRY81284.1]
GH57 (1): ERS450000_05634 [CRY83696.1]
GH63 (1): ERS450000_04333 [CRY81287.1]
GH65 (1): ERS450000_01330 [CRY75440.1]
GH76 (1): ERS450000_04485 [CRY81568.1]
GH78 (1): ERS450000_00660 [CRY74419.1]
GH176 (2): ERS450000_05737 [CRY83885.1]; ERS450000_00095 [CRY73357.1]
GH178 (1): ERS450000_01519 [CRY75794.1]
GH183 (4): ERS450000_04490 [CRY81577.1]; ERS450000_04210 [CRY81084.1]; ERS450000_04419 [CRY81445.1]; ERS450000_04411 [CRY81431.1]
GH184 (1): ERS450000_03553 [CRY79893.1]
GHnc (12): ERS450000_05211 [CRY82909.1]; ERS450000_05050 [CRY82592.1]; ERS450000_02840 (Yqbo_1) [CRY78269.1]; ERS450000_05210 [CRY82907.1]; ERS450000_06013 [CRY84386.1]; ERS450000_02173 [CRY77098.1]; ERS450000_02584 [CRY77776.1]; ERS450000_03570 [CRY79910.1]; ERS450000_04805 (Yqbo_2) [CRY82133.1]; ERS450000_05408 [CRY83288.1]; ERS450000_04831 [CRY82183.1]; ERS450000_05163 [CRY82817.1]
GT1 (1): ERS450000_00049 (CrtX) [CRY73269.1]
GT2 (14): ERS450000_04825 (KfoC) [CRY82172.1]; ERS450000_01716 (Wbbl_1) [CRY76172.1]; ERS450000_01866 (Wbbl_2) [CRY76461.1]; ERS450000_06155 [CRY84613.1]; ERS450000_04554 [CRY81701.1]; ERS450000_04021 (Glft1) [CRY80741.1]; ERS450000_04024 (Glft2_2) [CRY80748.1]; ERS450000_02127 (Arnc_1) [CRY76999.1]; ERS450000_03591 (Arnc_2) [CRY79938.1]; ERS450000_04026 [CRY80752.1]; ERS450000_02364 [CRY77362.1]; ERS450000_03605 [CRY79966.1]; ERS450000_05291 (Wbbl_3) [CRY83062.1]; ERS450000_04062 (Glft2_3) [CRY80823.1]
GT4 (15): ERS450000_04691 (Msha_3) [CRY81922.1]; ERS450000_04760 (MgtA) [CRY82056.1]; ERS450000_04993 (PimC) [CRY82514.1]; ERS450000_02396 (Pimb_1) [CRY77430.1]; ERS450000_00096 (Glga_1) [CRY73358.1]; ERS450000_01702 (Msha_2) [CRY76148.1]; ERS450000_04387 (Pimb_2) [CRY81384.1]; ERS450000_06111 (Mfpsa_2) [CRY84569.1]; ERS450000_05204 (Glga_2) [CRY82897.1]; ERS450000_00344 (Pima_1) [CRY73843.1]; ERS450000_06107 (Mfpsa_1) [CRY84565.1]; ERS450000_01517 [CRY75790.1]; ERS450000_05738 (Pima_2) [CRY83887.1]; ERS450000_01392 (Msha_1) [CRY75547.1]; ERS450000_05633 [CRY83694.1]
GT9 (5): ERS450000_01709 (Rfaq_2) [CRY76160.1]; ERS450000_01705 (Rfaq_1) [CRY76152.1]; ERS450000_01701 (Rfaf_2) [CRY76146.1]; ERS450000_00815 (fragment) [CRY74653.1]; ERS450000_00963 (Rfaf_1) [CRY74802.1]
GT20 (1): ERS450000_03684 (OtsA) [CRY80099.1]
GT28 (1): ERS450000_02347 (MurG) [CRY77329.1]
GT35 (1): ERS450000_03031 [CRY78639.1]
GT39 (1): ERS450000_04998 [CRY82519.1]
GT51 (3): ERS450000_03909 (Pbpd_1) [CRY80536.1]; ERS450000_04310 (Pbpd_3) [CRY81241.1]; ERS450000_04302 (Pbpd_2) [CRY81226.1]
GT53 (3): ERS450000_04045 (Embc_2) [CRY80792.1]; ERS450000_02332 (Embc_1) [CRY77302.1]; ERS450000_04047 (Embc_3) [CRY80796.1]
GT81 (1): ERS450000_05192 [CRY82874.1]
GT85 (1): ERS450000_04043 (AftA) [CRY80789.1]
GT87 (3): ERS450000_03651 [CRY80041.1]; ERS450000_05166 (PimE) (fragment) [CRY82822.1]; ERS450000_05466 [CRY83382.1]
GT89 (1): ERS450000_04059 [CRY80819.1]
GT119 (2): ERS450000_02348 (Ftsw_1) [CRY77331.1]; ERS450000_04161 (Ftsw_2) [CRY81011.1]
GTnc (1): ERS450000_01688 (Glft2_1) [CRY76121.1]
CE1 (4): ERS450000_04056 (Fbpc_2) [CRY80814.1]; ERS450000_04058 (Fbpc_4) [CRY80817.1]; ERS450000_04055 (Fbpa_7) [CRY80810.1]; ERS450000_04057 (Fbpc_3) [CRY80815.1]
CE4 (2): ERS450000_04645 [CRY81867.1]; ERS450000_04617 [CRY81817.1]
CE5 (1): ERS450000_00371 [CRY73895.1]
CE14 (3): ERS450000_05171 (Mshb_2) [CRY82831.1]; ERS450000_05091 (Mshb_1) (fragment) [CRY82672.1]; ERS450000_05331 (Mshb_3) [CRY83140.1]
CBM48+GH13 (3): ERS450000_02298 (GlgX) [CRY77265.1]; ERS450000_03033 (GlgB) [CRY78642.1]; ERS450000_02308 (TreZ) [CRY77275.1]
CBM50 (1): ERS450000_04920 [CRY82372.1]

This is Nocardia farcinica NCTC11134.